A KEGG organism pathway
Organism: Fusobacterium polymorphum (Prokaryotes > Bacteria > Fusobacteriota > Fusobacterium)
Genes are placed on KEGG's reference pathway by orthology. The organism may not use every step.

[Reactions]
  D-Glucose 1-phosphate => UDP-glucose. UTP + D-Glucose 1-phosphate <=> Diphosphate + UDP-glucose (R00289, EC 2.7.7.9). Catalysed by UTP--glucose-1-phosphate uridylyltransferase: gtaB_1 (ERS445057_00385), gtaB_2 (ERS445057_00922).
  D-Ribulose 5-phosphate <=> D-Xylulose 5-phosphate (R01529, EC 5.1.3.1). Catalysed by ribulose-phosphate 3-epimerase: rpe (ERS445057_01562).

This pathway is Pentose and glucuronate interconversions - Fusobacterium polymorphum.
KEGG pathway fpol00040
Class: Metabolism > Carbohydrate metabolism
